AMP biosynthesis via salvage pathway in Emiliania huxleyi CCMP1516

Class: Purine metabolism. Proteins placed by automatic annotation (unreviewed entries).

Sub-pathway: AMP from adenosine
Step 1 of 1: adenosine kinase (EC 2.7.1.20). Genes: EMIHUDRAFT_434127 (A0A0D3KBY0), EMIHUDRAFT_225630 (A0A0D3KN84)
  adenosine + ATP = AMP + ADP + H(+) [RHEA:20824]
